Gut microbiome atlas model msp_0346: Drug metabolism - other enzymes
Organism: Lachnoclostridium sp. SNUG30386 / [Clostridium] sp. CAG:43 (metagenomic species pangenome msp_0346)
11 reactions.
The model file names no subsystems; reactions are grouped by the subsystem or pathway that their identifiers have in BiGG, VMH, KEGG or MetaCyc, so a group may be only a fragment of its pathway.

1. 5'-deoxy-5-fluorocytidine aminohydrolase (rxn11749), EC 3.5.4.5
   NH3 + Doxifluridine → H2O + H+ + 5'-Deoxy-5-fluorocytidine  (cytosol)

2. alpha-fluoro-beta-ureidopropionic acid amidohydrolase (rxn11756), EC 3.5.1.6
   H2O + 2 H+ + 2-Fluoro-3-ureidopropionic acid → CO2 + NH3 + alpha-Fluoro-beta-alanine  (cytosol)

3. 5-fluorouridine:phosphate alpha-D-ribosyltransferase (rxn11757), EC 2.4.2.3
   Ribose 1-phosphate + 5-FU ⇌ Phosphate + H+ + 5-Fluorouridine  (cytosol)

4. ATP:5-fluorouridine 5'-phosphotransferase (rxn11760), EC 2.7.1.48
   ATP + 5-Fluorouridine ⇌ ADP + 5-Fluorouridine monophosphate  (cytosol)

5. 5-fluorouridine monophosphate:diphosphate (rxn11759), EC 2.4.2.10
   PRPP + 5-FU → PPi + 5-Fluorouridine monophosphate  (cytosol)

6. ATP:5-fluorodeoxyuridine 5'-phosphotransferase (rxn11761), EC 2.7.1.21
   ATP + Floxuridine → ADP + 5-Fluorodeoxyuridine monophosphate  (cytosol)

7. 6-thioinosine 5'-monophosphate:diphosphate (rxn11765), EC 2.4.2.8
   PRPP + Mercaptopurine ⇌ PPi + 6-Thioinosine 5'-monophosphate  (cytosol)

8. 6-thioinosine 5'-monophosphate:NAD+ oxidoreductase (rxn11768), EC 1.1.1.205
   H2O + NAD + 6-Thioinosine 5'-monophosphate ⇌ NADH + H+ + 6-Thioxanthine 5'-monophosphate  (cytosol)

9. 6-methylthiopurine 5'-monophosphate ribonucleotide:diphosphate (rxn11766), EC 2.4.2.8
   PRPP + 6-Methylmercaptopurine → PPi + 6-Methylthioinosine-5'-monophosphate  (cytosol)

10. 6-thioguanosine monophosphate:diphosphate (rxn11773), EC 2.4.2.8
   PRPP + Thioguanine ⇌ PPi + 6-Thioguanosine monophosphate  (cytosol)

11. 6-thioxanthine 5'-monophosphate:L-glutamine amido-ligase (rxn11772), EC 6.3.5.2
   PPi + AMP + L-Glutamate + H+ + 6-Thioguanosine monophosphate → H2O + ATP + L-Glutamine + 6-Thioxanthine 5'-monophosphate  (cytosol)